MapMan bin: Redox homeostasis > ascorbate-based redox regulation > ascorbate metabolism > L-galactose biosynthesis pathway > phosphomannose isomerase (PMI)
Species: Utricularia gibba
Database: MapMan bin assignment (PLAZA 5.0)
Identifier: 10.5.6.1.1
Parent bin: Redox homeostasis > ascorbate-based redox regulation > ascorbate metabolism > L-galactose biosynthesis pathway

Genes assigned to this bin (1):
- unitig_8.g3596
